Organism: Pseudonocardia ammonioxydans. Proteins placed by automatic annotation (unreviewed entries).

Other members. Genes: SAMN05216207_1002117 (A0A1I4T575)

Pathway: mycobactin biosynthesis (siderophore biosynthesis) in Pseudonocardia ammonioxydans.
